# Cell cycle organisation > mitosis and meiosis > sister chromatid separation > spindle assembly checkpoint machinery > checkpoint protein (RAD17)

Organism: Petunia axillaris
Source: MapMan bin assignment (PLAZA 5.0)

Genes assigned to this bin (1):
- Peaxi162Scf00051g00911

Identifier: 13.3.4.5.8
Parent bin: Cell cycle organisation > mitosis and meiosis > sister chromatid separation > spindle assembly checkpoint machinery
